Pathway: Mycolic acid biosynthesis - Acinetobacter johnsonii
KEGG pathway ajo00074
Organism: Acinetobacter johnsonii (Prokaryotes > Bacteria > other Gammaproteobacteria > Acinetobacter)
Genes are placed on KEGG's reference pathway by orthology. The organism may not use every step.
Class: Metabolism > Lipid metabolism

## Reactions
* Acetyl-CoA => Malonyl-CoA. ATP + Acetyl-CoA + HCO3- <=> ADP + Orthophosphate + Malonyl-CoA (R00742, EC 6.4.1.2). Catalysed by acetyl-CoA/propionyl-CoA/long-chain acyl-CoA carboxylase, biotin carboxylase, biotin carboxyl carrier protein: RZ95_11530.
* Malonyl-CoA + Acyl-carrier protein => Malonyl-[acyl-carrier protein]. Malonyl-CoA + Acyl-carrier protein <=> CoA + Malonyl-[acyl-carrier protein] (R01626, EC 2.3.1.39). Catalysed by [acyl-carrier-protein] S-malonyltransferase: RZ95_03700.
* Very-long-chain acyl-CoA => Very-long-chain alpha-carboxyacyl-CoA. ATP + Very-long-chain acyl-CoA + HCO3- <=> ADP + Orthophosphate + Very-long-chain alpha-carboxyacyl-CoA (R13256, EC 6.4.1.-). Catalysed by acetyl-CoA/propionyl-CoA/long-chain acyl-CoA carboxylase, biotin carboxylase, biotin carboxyl carrier protein: RZ95_11530.

## Other genes on the map
* RZ95_03710: acyl carrier protein [K02078]
